Vitamin B6 metabolism - Bicyclus anynana (squinting bush brown)
KEGG pathway bany00750
Organism: Bicyclus anynana (squinting bush brown) (Eukaryotes > Animals > Insects > Lepidoptera)
Projected from a reference pathway through KEGG orthologs, so not all of it need apply to this organism.
Class: Metabolism > Metabolism of cofactors and vitamins

Reactions
2-Oxo-3-hydroxy-4-phosphobutanoate <=> O-Phospho-4-hydroxy-L-threonine. O-Phospho-4-hydroxy-L-threonine + 2-Oxoglutarate <=> 2-Oxo-3-hydroxy-4-phosphobutanoate + L-Glutamate (R05085, EC 2.6.1.52). Catalysed by phosphoserine aminotransferase: Psat1 (112049764), 112049766.
Pyridoxine phosphate => Pyridoxal phosphate. Pyridoxine phosphate + Oxygen <=> Hydrogen peroxide + Pyridoxal phosphate (R00278, EC 1.4.3.5). Catalysed by pyridoxamine 5'-phosphate oxidase: Pnpo (112043549).
Pyridoxal => Pyridoxal phosphate. ATP + Pyridoxal <=> ADP + Pyridoxal phosphate (R00174, EC 2.7.1.35). Catalysed by pyridoxine kinase: Pdxk (112051819).
Pyridoxal phosphate => Pyridoxal. Pyridoxal phosphate + H2O <=> Pyridoxal + Orthophosphate (R00173, EC 3.1.3.74). Catalysed by pyridoxal phosphate phosphatase PHOSPHO2: 112045680.
Pyridoxine <=> Pyridoxal. Pyridoxine + Oxygen <=> Pyridoxal + Hydrogen peroxide (R01711, EC 1.4.3.5). Catalysed by pyridoxamine 5'-phosphate oxidase: Pnpo.
Pyridoxine => Pyridoxine phosphate. ATP + Pyridoxine <=> ADP + Pyridoxine phosphate (R01909, EC 2.7.1.35). Catalysed by pyridoxine kinase: Pdxk.
Pyridoxine phosphate => Pyridoxine. Pyridoxine + Orthophosphate <=> Pyridoxine phosphate + H2O (R01911, EC 3.1.3.74). Catalysed by pyridoxal phosphate phosphatase PHOSPHO2: 112045680.
Pyridoxamine phosphate => Pyridoxal phosphate. Pyridoxamine phosphate + H2O + Oxygen <=> Pyridoxal phosphate + Ammonia + Hydrogen peroxide (R00277, EC 1.4.3.5). Catalysed by pyridoxamine 5'-phosphate oxidase: Pnpo.
Pyridoxamine <=> Pyridoxal. Pyridoxamine + H2O + Oxygen <=> Pyridoxal + Ammonia + Hydrogen peroxide (R01710, EC 1.4.3.5). Catalysed by pyridoxamine 5'-phosphate oxidase: Pnpo.
Pyridoxamine => Pyridoxamine phosphate. ATP + Pyridoxamine <=> ADP + Pyridoxamine phosphate (R02493, EC 2.7.1.35). Catalysed by pyridoxine kinase: Pdxk.
Pyridoxamine phosphate => Pyridoxamine. Pyridoxamine + Orthophosphate <=> Pyridoxamine phosphate + H2O (R02494, EC 3.1.3.74). Catalysed by pyridoxal phosphate phosphatase PHOSPHO2: 112045680.
